Organism: Secundilactobacillus pentosiphilus. Proteins placed by automatic annotation (unreviewed entries).

Sub-pathway: GMP from guanine
Step 1 of 1: hypoxanthine phosphoribosyltransferase (EC 2.4.2.8). Genes: hpt (IWT140_02156, A0A1Z5IWX0)
  GMP + diphosphate = guanine + 5-phospho-alpha-D-ribose 1-diphosphate [RHEA:25424]
  IMP + diphosphate = hypoxanthine + 5-phospho-alpha-D-ribose 1-diphosphate [RHEA:17973]

Pathway: GMP biosynthesis via salvage pathway (purine metabolism) in Secundilactobacillus pentosiphilus.
